Trehalose biosynthesis in Oryza sativa Indica Group

Class: Glycan biosynthesis. Proteins placed by automatic annotation (unreviewed entries).

Member: trehalose-phosphatase (EC 3.1.3.12). Genes: OsI_26925 (A2YNV1), OsI_29208 (A2YV56), OsI_31105 (A2Z0I3), OsI_34594 (A2ZA30), TPP1 (B2CZB6), OsI_04393 (B8AC18), OsI_11847 (B8AQK7), OsI_16921 (B8ASV1), OsI_22201 (B8B419), OsI_26016 (B8B689)
  alpha,alpha-trehalose 6-phosphate + H2O = alpha,alpha-trehalose + phosphate [RHEA:23420]
Other members. Genes: OsI_08360 (B8AGC2)
